Organism: Kribbella voronezhensis. Proteins placed by automatic annotation (unreviewed entries).

Other members. Genes: lspA (EV138_0461, A0A4R7T522)

Pathway: lipoprotein biosynthesis (signal peptide cleavage) (protein modification) in Kribbella voronezhensis.
